MapMan bin: Carbohydrate metabolism > nucleotide sugar biosynthesis > UDP-D-galacturonic acid biosynthesis > UDP-D-glucuronic acid 4-epimerase
Species: Capsicum annuum
Database: MapMan bin assignment (PLAZA 5.0)
Identifier: 3.13.4.1
Parent bin: Carbohydrate metabolism > nucleotide sugar biosynthesis > UDP-D-galacturonic acid biosynthesis

Genes assigned to this bin (9):
CAN.G1155.31, CAN.G1190.27, CAN.G152.21, CAN.G295.6, CAN.G388.30, CAN.G551.9, CAN.G630.89, CAN.G72.5, CAN.G767.13
